Protein biosynthesis > ribosome biogenesis > large ribosomal subunit (LSU) > LSU proteome > component RPL23a
Setaria italica, MapMan bin assignment (PLAZA 5.0)

Identifier: 17.1.2.1.24
Parent bin: Protein biosynthesis > ribosome biogenesis > large ribosomal subunit (LSU) > LSU proteome

Genes assigned to this bin (2):
- Seita.1G230300
- Seita.7G156000
